L-cysteine biosynthesis in Paraburkholderia polaris

Class: Amino-acid biosynthesis. Proteins placed by automatic annotation (unreviewed entries).

Sub-pathway: L-cysteine from L-serine
Step 1 of 2: serine O-acetyltransferase (EC 2.3.1.30). Genes: HHL24_38905 (A0A848INF6)
  L-serine + acetyl-CoA = O-acetyl-L-serine + CoA [RHEA:24560]
Step 2 of 2: cysteine synthase (EC 2.5.1.47). Genes: cysM (HHL24_21320, A0A848II84)
  O-acetyl-L-serine + hydrogen sulfide = L-cysteine + acetate [RHEA:14829]
